One subsystem of Gut microbiome atlas model msp_0122, a genome-scale metabolic model of unclassified Bacteroides (metagenomic species pangenome msp_0122): 3 reactions.
The model file names no subsystems; reactions are grouped by the subsystem or pathway that their identifiers have in BiGG, VMH, KEGG or MetaCyc, so a group may be only a fragment of its pathway.

reaction | equation | compartment | EC | gene rule | PMID
rxn07679 | H2O + trans-2-Enoyl-OPC8-CoA => 3-Hydroxy-OPC8-CoA | cytosol | 4.2.1.17, 4.2.1.74 | - | -
rxn07683 | H2O + trans-2-Enoyl-OPC6-CoA => 3-Hydroxy-OPC6-CoA | cytosol | 4.2.1.17, 4.2.1.74 | - | -
rxn07687 | H2O + trans-2-Enoyl-OPC4-CoA => 3-Hydroxy-OPC4-CoA | cytosol | 4.2.1.17, 4.2.1.74 | - | -

Subsystem: alpha-Linolenic acid metabolism